Organism: Helicobacter heilmannii. Proteins placed by automatic annotation (unreviewed entries).

Member: gamma-glutamyltransferase (EC 2.3.2.2); glutathione gamma-glutamate hydrolase (EC 3.4.19.13). Genes: HHE01_10160 (A0A0K2YB28)
  an N-terminal (5-L-glutamyl)-[peptide] + an alpha-amino acid = 5-L-glutamyl amino acid + an N-terminal L-alpha-aminoacyl-[peptide] [RHEA:23904]
  glutathione + H2O = L-cysteinylglycine + L-glutamate [RHEA:28807]
  an S-substituted glutathione + H2O = an S-substituted L-cysteinylglycine + L-glutamate [RHEA:59468]

Pathway: glutathione metabolism (sulfur metabolism) in Helicobacter heilmannii.
